Heme A biosynthesis in Parasphingopyxis lamellibrachiae

Class: Porphyrin-containing compound metabolism. Proteins placed by automatic annotation (unreviewed entries).

Sub-pathway: heme A from heme O
Step 1 of 1: heme a synthase (EC 1.17.99.9). Genes: ctaA (DFR46_1115, A0A3D9FEW0)
  Fe(II)-heme o + 2 A + H2O = Fe(II)-heme a + 2 AH2 [RHEA:63388]
